A KEGG organism pathway
Organism: Diuraphis noxia (Russian wheat aphid) (Eukaryotes > Animals > Insects > other Insecta)
Derived from the reference map by orthology, which does not show that the pathway is active here.

## Interactions and regulation (reference wiring, genes placed by orthology)
  Key: -> activation, -| inhibition, => induced expression, =| repressed expression, --- binding, -+- dissociation, ..> indirect effect, -/- lost interaction, ... state change.
  ds --- ft
  ft -| dachs (indirect effect)
  ft -> ex
  dachs -| wts
  wts -| yki (phosphorylation)
  ex --- Mer
  ex -> hpo
  Mer --- kibra
  Mer -> sav
  kibra -> sav
  hpo -> wts; mats (phosphorylation)
  ed --- ed
  ed --- 107162586 [ACTB_G1] group (107162586 [ACTB_G1], 107163415 [ACTB_G1], 107165689 [ACTB_G1], 107168325 [ACTB_G1])
  107162586 [ACTB_G1] group -| wts (indirect effect)
  l(2)gl -| 107165574 [PRKCI]/107168783 [PRKCI]
  107165574 [PRKCI]/107168783 [PRKCI] -> Rassf (indirect effect)
  Rassf -| hpo
  Gug --- ft
  app -> dachs (indirect effect)
  107166336 [TP63] -> hpo
  bsk -| wts (indirect effect)
  the complex of yki + sd => CycE; ex; kibra; crb; dally; wg/107172197 [WNT1]; 107166685 [VN]; 107166417 [KRN]
  crb --- crb
  crb -> ex
  jub -| sav; wts
  l(2)gl -| yki (indirect effect)

## Genes
  ds (107164118): protein dachsous [K16507]
  ft (107164115): cadherin-related tumor suppressor [K16669]
  Gug (107170923): arginine-glutamic acid dipeptide repeats protein [K05628]
  app (107163430): palmitoyltransferase ZDHHC18 [K16675; EC 2.3.1.225]
  Zyx (107164124): LIM domain-containing protein 1-like [K16676]
  dachs (107172902): myosin-G heavy chain isoform X1 [K16677]
  l(2)gl (107167150): lethal(2) giant larvae protein isoform X1 [K06094]
  107165574: atypical protein kinase C [K06069; EC 2.7.11.13]
  107168783: atypical protein kinase C-like [K06069; EC 2.7.11.13]
  Rassf (107163134): ras association domain-containing protein 4 [K09851]
  mts (107167247): serine/threonine-protein phosphatase 2A catalytic subunit alpha isoform [K04382; EC 3.1.3.16]
  Pp2A-29B (107164811): serine/threonine-protein phosphatase 2A 65 kDa regulatory subunit A alpha isoform [K03456]
  tws (107164255): serine/threonine-protein phosphatase 2A 55 kDa regulatory subunit B beta isoform isoform X1 [K04354]
  107166336: cellular tumor antigen p53-like isoform X1 [K10149]
  egr (107164097): protein eiger [K16678]
  bsk (107172095): stress-activated protein kinase JNK isoform X1 [K04440; EC 2.7.11.24]
  ed (107163844): hemicentin-2 isoform X1 [K16680]
  107162586: actin, muscle [K05692]
  107163415: actin-87E-like [K05692]
  107165689: actin-42A-like [K05692]
  107168325: actin-5C [K05692]
  crb (107167804): protein crumbs [K16681]
  baz (107168593): partitioning defective 3 homolog isoform X1 [K04237]
  par-6 (107168695): partitioning defective protein 6 [K06093]
  sdt (107167752): MAGUK p55 subfamily member 5 isoform X1 [K06091]
  107167794: multiple PDZ domain protein-like [K06095]
  jub (107169751): Wilms tumor protein 1-interacting protein-like [K16682]
  scrib (107173718): protein lap4 isoform X1 [K16175]
  107164151: disks large homolog 1-like isoform X1 [K12076]
  dlg1 (107165505): disks large 1 tumor suppressor protein [K12076]
  Dlg5 (107162397): disks large homolog 5 isoform X1 [K24050]
  ex (107167155): protein expanded [K16683]
  Mer (107174130): merlin [K16684]
  kibra (107163852): protein kibra isoform X1 [K16685]
  hpo (107166337): serine/threonine-protein kinase 3 [K04412]
  sav (107162230): scaffold protein salvador isoform X1 [K16686]
  wts (107162601): serine/threonine-protein kinase Warts [K08791; EC 2.7.11.1]
  mats (107164586): MOB kinase activator-like 1 [K06685]
  yki (107167824): transcriptional coactivator YAP1-A [K16687]
  107166524: 14-3-3 protein zeta/delta-like [K16197]
  14-3-3zeta (107174169): 14-3-3 protein zeta isoform X1 [K16197]
  14-3-3epsilon (107171892): 14-3-3 protein epsilon [K06630]
  107162885: protein mothers against dpp-like [K04676]
  107169019: protein mothers against dpp-like [K04676]
  sd (107163380): transcriptional enhancer factor TEF-1 isoform X1 [K09448]
  hth (107163824): homeobox protein homothorax isoform X1 [K16672]
  107164985: protein tiptop-like [K09236]
  CycE (107167038): G1/S-specific cyclin-E [K06626]
  dally (107173870): division abnormally delayed protein-like [K02306]
  wg (107168913): protein wingless-like [K03209]
  107172197: protein wingless-like [K03209]
  107166685: protein vein isoform X1 [K16690]
  107166417: pro-neuregulin-3, membrane-bound isoform-like [K16691]

Name of this pathway: Hippo signaling pathway - fly - Diuraphis noxia (Russian wheat aphid)
KEGG pathway dnx04391
Class: Environmental Information Processing > Signal transduction
